Pantothenate/CoA biosynthesis in Candidatus Xiphinematobacter Idaho Grape

Genome GCF_001318295.1 (Verrucomicrobiota); 3 of 13 orthologous groups present.

- CoaBC, Phosphopantothenoylcysteine synthetase (COG0452; EC 4.1.1.36;EC 6.3.2.5): AMD24_RS02785 (WP_082383029.1, 202 aa), AMD24_RS02975 (WP_062100595.1, 224 aa)
  N-[(R)-4-phosphopantothenoyl]-L-cysteine + H(+) = (R)-4'-phosphopantetheine + CO2; (R)-4'-phosphopantothenate + L-cysteine + CTP = N-[(R)-4-phosphopantothenoyl]-L-cysteine + CMP + diphosphate + H(+)
- CoaD, Phosphopantetheine adenylyltransferase (COG0669; EC 2.7.7.3): AMD24_RS02945 (WP_062100885.1, 162 aa)
  (R)-4'-phosphopantetheine + ATP + H(+) = 3'-dephospho-CoA + diphosphate
- CoaE, Dephospho-CoA kinase (COG0237; EC 2.7.1.24): AMD24_RS00990 (WP_062100277.1, 202 aa)
  3'-dephospho-CoA + ATP = ADP + CoA + H(+)
Not found in this genome: PanB (COG0413), PanE (COG1893), PanD (COG0853), GadA (COG0076), PanC (COG0414), aPPS (COG1701), CoaA (COG1072), PanK (COG5146), PoK (COG1829), CAB4 (COG1019)
